L-leucine biosynthesis in Flavobacterium nackdongense

Class: Amino-acid biosynthesis. Proteins placed by automatic annotation (unreviewed entries).

Sub-pathway: L-leucine from 3-methyl-2-oxobutanoate
Step 2 of 4: 3-isopropylmalate dehydratase (EC 4.2.1.33). Genes: leuD (E1750_09410, A0A4P6Y884), leuC (E1750_09405, A0A4P6YA83)
  (2R,3S)-3-isopropylmalate = (2S)-2-isopropylmalate [RHEA:32287]
Step 3 of 4: 3-isopropylmalate dehydrogenase (EC 1.1.1.85). Genes: leuB (E1750_09425, A0A4V1AGS0)
  (2R,3S)-3-isopropylmalate + NAD(+) = 4-methyl-2-oxopentanoate + CO2 + NADH [RHEA:32271]
